Galactose metabolism - Chelonoidis abingdonii (Abingdon island giant tortoise)
KEGG pathway cabi00052
Organism: Chelonoidis abingdonii (Abingdon island giant tortoise) (Eukaryotes > Animals > Reptiles > Testudines)
Genes are placed on KEGG's reference pathway by orthology. The organism may not use every step.
Class: Metabolism > Carbohydrate metabolism

[Galactose degradation, Leloir pathway, galactose => alpha-D-glucose-1P (module M00632, complete in this genome)]
1) D-Galactose <=> alpha-D-Galactose (R10619, EC 5.1.3.3). Catalysed by aldose 1-epimerase: GALM (116824134).
2) alpha-D-Galactose => alpha-D-Galactose 1-phosphate. ATP + alpha-D-Galactose <=> ADP + alpha-D-Galactose 1-phosphate (R01092, EC 2.7.1.6). Catalysed by galactokinase: GALK1 (116832252).
3) alpha-D-Galactose 1-phosphate + UDP-glucose <=> UDP-alpha-D-galactose + D-Glucose 1-phosphate. UDP-glucose + alpha-D-Galactose 1-phosphate <=> D-Glucose 1-phosphate + UDP-alpha-D-galactose (R00955, EC 2.7.7.12). Catalysed by UDPglucose--hexose-1-phosphate uridylyltransferase: GALT (116815462).
4) UDP-alpha-D-galactose <=> UDP-glucose. UDP-glucose <=> UDP-alpha-D-galactose (R00291, EC 5.1.3.2). Catalysed by UDP-glucose 4-epimerase: GALE (116830217).

[Further reactions]
  D-Galactose <=> Galactitol. D-Galactose + NADH + H+ <=> Galactitol + NAD+ (R01093, EC 1.1.1.21). Catalysed by aldehyde reductase: 116831732, AKR1B1 (116835616), 116837052.
  D-Tagatose 6-phosphate <=> D-Tagatose 1,6-bisphosphate. D-Tagatose 6-phosphate + ATP <=> D-Tagatose 1,6-bisphosphate + ADP (R03236, EC 2.7.1.11). Catalysed by 6-phosphofructokinase 1: PFKP (116816236), PFKL (116820169), PFKM (116828486).
  D-Tagatose 6-phosphate <=> D-Tagatose 1,6-bisphosphate. CTP + D-Tagatose 6-phosphate <=> CDP + D-Tagatose 1,6-bisphosphate (R03237, EC 2.7.1.11). Catalysed by 6-phosphofructokinase 1: PFKP, PFKL, PFKM.
  D-Tagatose 6-phosphate <=> D-Tagatose 1,6-bisphosphate. UTP + D-Tagatose 6-phosphate <=> UDP + D-Tagatose 1,6-bisphosphate (R03238, EC 2.7.1.11). Catalysed by 6-phosphofructokinase 1: PFKP, PFKL, PFKM.
  D-Tagatose 6-phosphate <=> D-Tagatose 1,6-bisphosphate. ITP + D-Tagatose 6-phosphate <=> IDP + D-Tagatose 1,6-bisphosphate (R03239, EC 2.7.1.11). Catalysed by 6-phosphofructokinase 1: PFKP, PFKL, PFKM.
  D-Galactose <=> Galactitol. D-Galactose + NADPH + H+ <=> Galactitol + NADP+ (R01095, EC 1.1.1.21). Catalysed by aldehyde reductase: 116831732, AKR1B1, 116837052.
  UDP-alpha-D-galactose => Lactose. UDP-alpha-D-galactose + D-Glucose <=> UDP + Lactose (R00503, EC 2.4.1.22). Catalysed by beta-1,4-galactosyltransferase 1: B4GALT1 (116829702); beta-1,4-galactosyltransferase 2: B4GALT2 (116816411).
  Lactose => alpha-D-Glucose + D-Galactose. Lactose + H2O <=> alpha-D-Glucose + D-Galactose (R01678, EC 3.2.1.108, 3.2.1.23). Catalysed by lactase-phlorizin hydrolase: LCT (116826106); beta-galactosidase: GLB1 (116825575).
  alpha-D-Glucose <=> alpha-D-Glucose 6-phosphate. ATP + alpha-D-Glucose <=> ADP + alpha-D-Glucose 6-phosphate (R01786, EC 2.7.1.1, 2.7.1.2). Catalysed by hexokinase: HK2 (116819513), HK3 (116823165), 116823553, HK1 (116833602), HKDC1 (116833603); glucokinase: GCK (116815260).
  alpha-D-Glucose 6-phosphate <=> alpha-D-Glucose. alpha-D-Glucose 6-phosphate + H2O <=> alpha-D-Glucose + Orthophosphate (R01788, EC 3.1.3.9). Catalysed by glucose-6-phosphatase: G6PC2 (116819300), 116820347, 116820381, 116820382, G6PC3 (116831487).
  alpha-D-Galactosyl-(1->3)-1D-myo-inositol <=> D-Galactose + myo-Inositol. alpha-D-Galactosyl-(1->3)-1D-myo-inositol + H2O <=> myo-Inositol + D-Galactose (R01194, EC 3.2.1.22). Catalysed by alpha-galactosidase: GLA (116819984).
  Raffinose => Sucrose. Raffinose + H2O <=> D-Galactose + Sucrose (R01103, EC 3.2.1.22). Catalysed by alpha-galactosidase: GLA.
  Sucrose => D-Glucose + D-Fructose. Sucrose + H2O <=> D-Fructose + D-Glucose (R00801, EC 3.2.1.20). Catalysed by maltase-glucoamylase: 116821366, SI (116821459); lysosomal alpha-glucosidase: 116832931, GAA (116834840); neutral alpha-glucosidase C: GANC (116832799).
  Melibiose => D-Galactose + D-Glucose. Melibiose + H2O <=> D-Galactose + D-Glucose (R01101, EC 3.2.1.22). Catalysed by alpha-galactosidase: GLA.
  Stachyose => D-Galactose + Raffinose. Stachyose + H2O <=> Raffinose + D-Galactose (R03634, EC 3.2.1.22). Catalysed by alpha-galactosidase: GLA.
  D-Gal alpha 1->6D-Gal alpha 1->6D-Glucose => Melibiose + D-Galactose. D-Gal alpha 1->6D-Gal alpha 1->6D-Glucose + H2O <=> D-Galactose + Melibiose (R05549, EC 3.2.1.22). Catalysed by alpha-galactosidase: GLA.
  D-Glucose 1-phosphate <=> UDP-glucose. UTP + D-Glucose 1-phosphate <=> Diphosphate + UDP-glucose (R00289, EC 2.7.7.9). Catalysed by UTP--glucose-1-phosphate uridylyltransferase: UGP2 (116815177).
  D-Glucose 1-phosphate <=> alpha-D-Glucose 6-phosphate (R00959, EC 5.4.2.2). Catalysed by phosphoglucomutase: PGM1 (116833781); phosphoglucomutase / phosphopentomutase: PGM2 (116835500).
  3-beta-D-Galactosyl-sn-glycerol <=> Glycerol + D-Galactose. 3-beta-D-Galactosyl-sn-glycerol + H2O <=> D-Galactose + Glycerol (R01104, EC 3.2.1.22). Catalysed by alpha-galactosidase: GLA.
  Epimelibiose <=> D-Mannose + D-Galactose. Epimelibiose + H2O <=> D-Mannose + D-Galactose (R01329, EC 3.2.1.22). Catalysed by alpha-galactosidase: GLA.
  Melibiitol <=> D-Sorbitol + D-Galactose. Melibiitol + H2O <=> D-Sorbitol + D-Galactose (R02926, EC 3.2.1.22). Catalysed by alpha-galactosidase: GLA.

[Compounds on the reference map, across all species]
UDP-glucose; D-Glucose; UDP-alpha-D-galactose; D-Fructose 6-phosphate; Sucrose; D-Fructose; D-Glucose 1-phosphate; Glycerone phosphate; Glycerol; D-Glyceraldehyde 3-phosphate; D-Galactose; myo-Inositol; D-Mannose; Lactose; alpha-D-Glucose; alpha-D-Galactose 1-phosphate; Raffinose; D-Glyceraldehyde; alpha-D-Glucose 6-phosphate; D-Sorbitol; D-Tagatose; D-Galactonate; alpha-D-Galactose; D-Tagatose 6-phosphate; D-Galactose 6-phosphate; N-Acetyl-D-galactosamine; 2-Dehydro-3-deoxy-D-galactonate; alpha-D-Galactosyl-(1->3)-1D-myo-inositol; 2-Dehydro-3-deoxy-6-phospho-D-galactonate; Stachyose; Galactitol; D-Galactosamine; D-Galactono-1,5-lactone; D-Galactono-1,4-lactone; UDP-alpha-D-galactofuranose; D-Tagatose 1,6-bisphosphate; Lactose 6'-phosphate; Melibiitol; Epimelibiose; 3-beta-D-Galactosyl-sn-glycerol; Melibiose; D-Gal alpha 1->6D-Gal alpha 1->6D-Glucose; Galactan; Galactitol 1-phosphate; N-Acetyl-D-galactosamine 6-phosphate; D-Galactosamine 6-phosphate

[Modules complete in this genome]
  Galactose degradation, Leloir pathway, galactose => alpha-D-glucose-1P (M00632)
  UDP-Gal biosynthesis, Gal => UDP-Gal (M00554)

[Related pathways]
  Glycolysis / Gluconeogenesis; Pentose phosphate pathway; Pentose and glucuronate interconversions; Fructose and mannose metabolism; Amino sugar and nucleotide sugar metabolism
